Organism: Ardeotis kori. Proteins placed by automatic annotation (unreviewed entries).

Sub-pathway: D-glyceraldehyde 3-phosphate and acetaldehyde from 2-deoxy-alpha-D-ribose 1-phosphate
Step 2 of 2: deoxyribose-phosphate aldolase (EC 4.1.2.4). Genes: Dera (ARDKOR_R03064, A0A7K8KQK5)
  2-deoxy-D-ribose 5-phosphate = D-glyceraldehyde 3-phosphate + acetaldehyde [RHEA:12821]

Pathway: 2-deoxy-D-ribose 1-phosphate degradation (carbohydrate degradation) in Ardeotis kori.
